L-phenylalanine biosynthesis in Micrococcus flavus

Class: Amino-acid biosynthesis. Proteins placed by automatic annotation (unreviewed entries).

Sub-pathway: phenylpyruvate from prephenate
Step 1 of 1: prephenate dehydratase (EC 4.2.1.51). Genes: pheA (BJ976_002086, A0A4Y8WY98)
  prephenate + H(+) = 3-phenylpyruvate + CO2 + H2O [RHEA:21648]
